Coenzyme A biosynthesis in Gillisia limnaea DSM 15749

Class: Cofactor biosynthesis. Proteins placed by automatic annotation (unreviewed entries).

Sub-pathway: CoA from (R)-pantothenate
Step 1 of 5: pantothenate kinase (EC 2.7.1.33). Genes: coaX (Gilli_1709, H2BZY9)
  (R)-pantothenate + ATP = (R)-4'-phosphopantothenate + ADP + H(+) [RHEA:16373]
Step 3 of 5: phosphopantothenoylcysteine decarboxylase (EC 4.1.1.36); phosphopantothenate--cysteine ligase (CTP) (EC 6.3.2.5). Genes: coaBC (Gilli_3068, H2BT79)
  N-[(R)-4-phosphopantothenoyl]-L-cysteine + H(+) = (R)-4'-phosphopantetheine + CO2 [RHEA:16793]
  (R)-4'-phosphopantothenate + L-cysteine + CTP = N-[(R)-4-phosphopantothenoyl]-L-cysteine + CMP + diphosphate + H(+) [RHEA:19397]
Step 4 of 5: pantetheine-phosphate adenylyltransferase (EC 2.7.7.3). Genes: coaD (Gilli_2827, H2BZN1)
  (R)-4'-phosphopantetheine + ATP + H(+) = 3'-dephospho-CoA + diphosphate [RHEA:19801]
Step 5 of 5: dephospho-CoA kinase (EC 2.7.1.24). Genes: coaE (Gilli_3074, H2BT85)
  3'-dephospho-CoA + ATP = ADP + CoA + H(+) [RHEA:18245]
